Glycolate biosynthesis in Sandarakinorhabdus fusca

Class: Organic acid metabolism. Proteins placed by automatic annotation (unreviewed entries).

Sub-pathway: glycolate from 2-phosphoglycolate
Step 1 of 1: phosphoglycolate phosphatase (EC 3.1.3.18). Genes: gph (F3168_02540, A0A7C9GMN4)
  2-phosphoglycolate + H2O = glycolate + phosphate [RHEA:14369]
